A KEGG organism pathway
Organism: Hoeflea alexandrii (Prokaryotes > Bacteria > Alphaproteobacteria > Hoeflea)
The steps and any description are KEGG's general ones. This genome's genes are matched to them by orthology.
Only part of this genome's gene assignments is listed here.

## Reactions
  Sulfoacetaldehyde => Acetyl phosphate + Sulfite. Sulfoacetaldehyde + Orthophosphate <=> Acetyl phosphate + Sulfite (R05651, EC 2.3.3.15). Catalysed by sulfoacetaldehyde acetyltransferase: xsc (ABWH89_03040).
  Taurine => 5-L-Glutamyl-taurine. (5-L-Glutamyl)-peptide + Taurine <=> Peptide + 5-L-Glutamyl-taurine (R01687, EC 2.3.2.2). Catalysed by gamma-glutamyltranspeptidase / glutathione hydrolase: ggt (ABWH89_10120).
  L-Alanine <=> Pyruvate. L-Alanine + NAD+ + H2O <=> Pyruvate + Ammonia + NADH + H+ (R00396, EC 1.4.1.1). Catalysed by alanine dehydrogenase: ald (ABWH89_14280).

This pathway is Taurine and hypotaurine metabolism - Hoeflea alexandrii.
KEGG pathway hoax00430
Class: Metabolism > Metabolism of other amino acids
